One subsystem of 16bestgem Fistulifera solaris, a genome-scale metabolic model of Fistulifera solaris: 5 reactions and 82 genes.

- β-D-fructofuranose 1,6-bisphosphate <=> glycerone phosphate + D-glyceraldehyde 3-phosphate in the cytosol. fructose-bisphosphate aldolase, class I, encoded by (FisN_10Hh410 and FisN_10Lh410 and FisN_1Lh002 and FisN_4Lh077 and FisN_1Hh002 and FisN_4Hh077) or (FisN_25Lh188 and FisN_25Hh188) or (FisN_3Lh223 and FisN_3Hh223) or (FisN_5Lh450 and FisN_5Hh450) or (FisN_16Lh094 and FisN_16Hh094) or (FisN_4Lh077 and FisN_4Hh077) or (FisN_3Lh468 and FisN_5Lh005 and FisN_3Hh468 and FisN_5Hh005) or (FisN_1Lh002 and FisN_1Hh002) or (FisN_3Hh429 and FisN_3Lh429) or (FisN_13Lh105) or (FisN_10Hh410 and FisN_10Lh410) or (FisN_10Hh086).
- D-glyceraldehyde 3-phosphate + phosphate + NAD+ <=> H+ + 3-phospho-D-glyceroyl phosphate + NADH in the cytosol. glyceraldehyde 3-phosphate dehydrogenase, encoded by (FisN_7Hh354 and FisN_7Lh354) or (FisN_8Lu366) or (FisN_19Lh035 and FisN_19Hh035) or (FisN_29Hh013 and FisN_29Lh013) or (FisN_1Lh517 and FisN_1Hh517) or (FisN_8Lh128 and FisN_8Hh128) or (FisN_16Lh266 and FisN_16Hh266) or (FisN_11Hh034 and FisN_11Lu013 and FisN_11Hu012 and FisN_11Lh034) or (FisN_11Hh034 and FisN_28Lh020 and FisN_11Lh034 and FisN_28Hh020 and FisN_11Lu013 and FisN_1Lh347 and FisN_1Hh347 and FisN_11Hu012) or (FisN_8Lh128 and FisN_29Hh013 and FisN_8Hh128 and FisN_29Lh013).
- 3-phospho-D-glycerate + ATP <=> 3-phospho-D-glyceroyl phosphate + ADP in the cytosol. phosphoglycerate kinase, encoded by (FisN_15Lh283 and FisN_15Hh283) or (FisN_1Lh688 and FisN_1Hh688) or (FisN_16Lh011 and FisN_16Hh011) or (FisN_1Hh175 and FisN_1Lh175) or (FisN_7Lh394 and FisN_7Hh394) or (FisN_9Lu251) or (FisN_12Hh038 and FisN_12Lh038).
- β-D-fructofuranose 1,6-bisphosphate + H2O => β-D-fructofuranose 6-phosphate + phosphate in the cytosol. fructose-1,6-bisphosphatase I, encoded by (FisN_3Hh108 and FisN_3Lh108) or (FisN_3Lh427 and FisN_31Hh078 and FisN_3Hh428 and FisN_3Lh428 and FisN_3Hh427 and FisN_31Lh078) or (FisN_6Lh016 and FisN_6Hh016) or (FisN_3Lh426 and FisN_3Hh426) or (FisN_4Lh155 and FisN_4Hh155) or (FisN_3Lh427 and FisN_4Hh155 and FisN_31Hh078 and FisN_4Lh155 and FisN_3Hh428 and FisN_3Lh428 and FisN_3Hh427 and FisN_31Lh078) or (FisN_3Lh427 and FisN_3Hh427) or (FisN_31Hh078 and FisN_31Lh078) or (FisN_3Hh428 and FisN_3Lh428).
- α-D-glucose 6-phosphate <=> β-D-fructofuranose 6-phosphate in the cytosol. glucose-6-phosphate isomerase, encoded by (FisN_UnNu049 and FisN_12Hu384 and FisN_1Lh457 and FisN_1Hh457) or (FisN_1Lh246 and FisN_1Hh246) or (FisN_7Lh312 and FisN_7Hh312 and FisN_1Hh456 and FisN_1Lh456) or (FisN_7Hh312 and FisN_1Hh456 and FisN_UnNu049 and FisN_12Hu384 and FisN_1Hh457 and FisN_1Lh457 and FisN_7Lh312 and FisN_1Lh456) or (FisN_1Hh456 and FisN_1Lh456) or (FisN_1Lh457 and FisN_1Hh457) or (FisN_UnNu049 and FisN_12Hu384) or (FisN_21Hh270 and FisN_21Lh270) or (FisN_7Lh312 and FisN_7Hh312).

Subsystem: sucrose biosynthesis I (from photosynthesis)